Arginine and proline metabolism in Trichinella spiralis
Subsystem of Path2Models BMID000000140484, a genome-scale metabolic model of Trichinella spiralis. It holds 25 reactions and 17 genes.
The model assigns no subsystems; reactions are grouped by the KEGG pathway of their KEGG reaction, so a group may be only a fragment of its pathway. Arrows are two-way because the pipeline did not curate directions.

1. L-Glutamate:ammonia ligase (ADP-forming) (MNXR32767_i), EC 6.3.1.2
   H(+) + L-glutamine zwitterion + ADP + phosphate <-> NH4(+) + ATP + L-glutamate  (intracellular)
   Genes: Tsp_04186 or Tsp_04399

2. L-glutamate:NAD+ oxidoreductase (deaminating) (MNXR32818_i), EC 1.4.1.2, 1.4.1.3, 1.4.1.4
   H2O + NAD(+) + L-glutamate <-> H(+) + NADH(2-) + NH4(+) + 2-oxoglutarate  (intracellular)
   Genes: Tsp_05896 or Tsp_01351

3. L-Glutamate:NADP+ oxidoreductase (deaminating) (MNXR33333_i), EC 1.4.1.13, 1.4.1.2, 1.4.1.3, 1.4.1.4
   H2O + NADP(+) + L-glutamate <-> H(+) + NH4(+) + 2-oxoglutarate + NADPH  (intracellular)
   Genes: Tsp_05896 or Tsp_01351

4. L-Ornithine:2-oxo-acid aminotransferase (MNXR32762_i), EC 2.6.1.13
   L-ornithinium(1+) + 2-oxoglutarate <-> L-glutamic 5-semialdehyde zwitterion + L-glutamate  (intracellular)
   Genes: Tsp_00208

5. L-glutamate-5-semialdehyde:NADP+ 5-oxidoreductase (phosphorylating) (MNXR2454_i), EC 1.2.1.41
   H(+) + L-gamma-glutamyl phosphate(2-) + NADPH <-> L-glutamic 5-semialdehyde zwitterion + NADP(+) + phosphate  (intracellular)
   Genes: Tsp_08147

6. L-Proline:NADP+ 5-oxidoreductase (MNXR55820_i), EC 1.5.1.2
   2 H(+) + (S)-1-pyrroline-5-carboxylate + NADPH <-> L-proline + NADP(+)  (intracellular)
   Genes: Tsp_03824 or Tsp_03356

7. trans-4-Hydroxy-L-proline:NADP+ 5-oxidoreductase (MNXR3012_i), EC 1.5.1.12, 1.5.1.2
   H(+) + H(+) + NADPH + 1-pyrroline-3-hydroxy-5-carboxylate <-> NADP(+) + trans-4-hydroxy-L-proline zwitterion  (intracellular)
   Genes: Tsp_03824

8. L-Proline,2-oxoglutarate:oxygen oxidoreductase (4-hydroxylating) (MNXR4440_i), EC 1.14.11.-, 1.14.11.2, 1.14.11.29
   CO(2) + succinate(2-) + trans-4-hydroxy-L-proline zwitterion <-> L-proline + 2-oxoglutarate + dioxygen  (intracellular)
   Genes: Tsp_03346 or Tsp_03348

9. L-erythro-4-hydroxyglutamate:2-oxoglutarate aminotransferase (MNXR59766_i), EC 2.6.1.1, 2.6.1.23
   2-oxoglutarate + 4-hydroxy-L-glutamate(1-) <-> L-glutamate + D-4-hydroxy-2-oxoglutarate  (intracellular)
   Genes: Tsp_04835

10. D-Aspartate:2-oxoglutarate aminotransferase (MNXR59767_i), EC 2.6.1.21
   4-hydroxy-L-glutamate(1-) + oxaloacetate <-> D-4-hydroxy-2-oxoglutarate + D-aspartate(1-)  (intracellular)
   Genes: Tsp_04835

11. L-Glutamine amidohydrolase (MNXR32746_i), EC 1.4.1.13, 1.4.7.1, 3.5.1.2, 3.5.1.38, 4.3.3.6, 6.3.5.4, 6.3.5.5
   H2O + L-glutamine zwitterion <-> NH4(+) + L-glutamate  (intracellular)
   Genes: Tsp_04399 or Tsp_04186

12. ATP:L-glutamate 5-phosphotransferase (MNXR32778_i), EC 2.7.2.11
   ATP + L-glutamate <-> L-gamma-glutamyl phosphate(2-) + ADP  (intracellular)
   Genes: Tsp_08147

13. N2-Acetyl-L-ornithine:L-glutamate N-acetyltransferase (MNXR33559_i), EC 2.3.1.35
   L-ornithinium(1+) + N-acetyl-L-glutamate(2-) <-> N(2)-acetyl-L-ornithine zwitterion + L-glutamate  (intracellular)
   Genes: Tsp_07914

14. N2-Acetyl-L-ornithine amidohydrolase (MNXR437_i), EC 3.5.1.14, 3.5.1.16
   H2O + N(2)-acetyl-L-ornithine zwitterion <-> L-ornithinium(1+) + acetate  (intracellular)
   Genes: Tsp_07914

15. L-ornithine carboxy-lyase (putrescine-forming) (MNXR3986_i), EC 4.1.1.17
   H(+) + L-ornithinium(1+) <-> putrescine + CO(2)  (intracellular)
   Genes: Tsp_08181 or Tsp_10548

16. L-Proline:NAD+ 5-oxidoreductase (MNXR4062_i), EC 1.5.1.2, 1.5.99.8
   H(+) + H(+) + NADH(2-) + (S)-1-pyrroline-5-carboxylate <-> L-proline + NAD(+)  (intracellular)
   Genes: Tsp_03824 or Tsp_03356

17. trans-4-Hydroxy-L-proline:NAD+ 5-oxidoreductase (MNXR3011_i), EC 1.5.1.12, 1.5.1.2
   H(+) + H(+) + NADH(2-) + 1-pyrroline-3-hydroxy-5-carboxylate <-> NAD(+) + trans-4-hydroxy-L-proline zwitterion  (intracellular)
   Genes: Tsp_03824

18. trans-4-Hydroxy-L-proline:(acceptor) oxidoreductase (MNXR59472_i), EC 1.5.-.-, 1.5.1.12, 1.5.99.8
   H(+) + FADH2 + 1-pyrroline-3-hydroxy-5-carboxylate <-> trans-4-hydroxy-L-proline zwitterion + FAD  (intracellular)
   Genes: Tsp_03824

19. L-erythro-4-Hydroxyglutamate:NAD+ oxidoreductase (MNXR54919_i), EC 1.5.1.12, 1.5.99.8
   H2O + L-4-hydroxyglutamate semialdehyde + NAD(+) <-> 2 H(+) + NADH(2-) + 4-hydroxy-L-glutamate(1-)  (intracellular)
   Genes: Tsp_03356

20. 4-aminobutanal:NAD+ 1-oxidoreductase (MNXR337_i), EC 1.2.1.-, 1.2.1.19, 1.2.1.3
   H2O + 4-ammoniobutanal + NAD(+) <-> 2 H(+) + NADH(2-) + 4-aminobutanoate  (intracellular)
   Genes: Tsp_06756

21. 4-Aminobutyraldehyde:NAD+ oxidoreductase (MNXR14923_i), EC 1.2.1.3
   H2O + 4-ammoniobutanal + NADP(+) <-> 2 H(+) + 4-aminobutanoate + NADPH  (intracellular)
   Genes: Tsp_06756

22. alpha-Aminobutyryl histidine hydrolase (MNXR14926_i), EC 3.4.13.18, 3.4.13.20, 3.4.13.3
   H2O + homocarnosine <-> L-histidine zwitterion + 4-aminobutanoate  (intracellular)
   Genes: Tsp_11047

23. N4-Acetylaminobutanal:NAD+ oxidoreductase (MNXR3689_i), EC 1.2.1.3
   2 H(+) + NADH(2-) + 4-acetamidobutanoate <-> 4-acetamidobutanal + H2O + NAD(+)  (intracellular)
   Genes: Tsp_06756

24. L-proline:(acceptor) oxidoreductase (MNXR56693_i), EC 1.5.99.8
   H(+) + AH2 + (S)-1-pyrroline-5-carboxylate <-> L-proline + an oxidized electron acceptor  (intracellular)
   Genes: Tsp_03356 or Tsp_03824

25. R00135 (MNXR59113_i), EC 3.4.11.5
   H2O + a peptide <-> L-proline + a peptide  (intracellular)
   Genes: Tsp_01881

Genes: Tsp_05896, Tsp_01351, Tsp_04186, Tsp_04399, Tsp_07914, Tsp_00208, Tsp_03824, Tsp_03356, Tsp_01881, Tsp_03346, Tsp_03348, Tsp_04835, Tsp_08181, Tsp_10548, Tsp_08147, Tsp_06756, Tsp_11047